A KEGG organism pathway
Organism: Bradyrhizobium cosmicum (Prokaryotes > Bacteria > Alphaproteobacteria > Bradyrhizobium)
Derived from the reference map by orthology, which does not show that the pathway is active here.

[Reaction sequence 1]
Step 1: D-Glucose 1-phosphate => ADP-glucose. ATP + D-Glucose 1-phosphate <=> Diphosphate + ADP-glucose (R00948, EC 2.7.7.27). Catalysed by glucose-1-phosphate adenylyltransferase: S23_18760.
Step 2: ADP-glucose => Amylose. ADP-glucose + Amylose <=> ADP + Amylose (R02421, EC 2.4.1.21). Catalysed by starch synthase: S23_18750, S23_52210.
Step 3: Amylose <=> Starch (R02110, EC 2.4.1.18). Catalysed by 1,4-alpha-glucan branching enzyme: glgB (S23_15450).
Step 4: Starch => Maltodextrin. Starch + n H2O <=> (n+1) Maltodextrin (R11261, EC 3.2.1.68). Catalysed by isoamylase: S23_50600, S23_15440.
Step 5: Maltodextrin <=> 1-alpha-D-[(1->4)-alpha-D-Glucosyl](n-1)-alpha-D-glucopyranoside (R01824, EC 5.4.99.15). Catalysed by (1->4)-alpha-D-glucan 1-alpha-D-glucosylmutase: treY (S23_15420).
Step 6: 1-alpha-D-[(1->4)-alpha-D-Glucosyl](n-1)-alpha-D-glucopyranoside => alpha,alpha-Trehalose. 1-alpha-D-[(1->4)-alpha-D-Glucosyl](n-1)-alpha-D-glucopyranoside + H2O <=> alpha,alpha-Trehalose + Maltodextrin (R11256, EC 3.2.1.141). Catalysed by maltooligosyltrehalose trehalohydrolase: S23_15430.

[Reaction sequence 2]
Step 1: Starch => D-Glucose 1-phosphate. Starch + Orthophosphate <=> Amylose + D-Glucose 1-phosphate (R02111, EC 2.4.1.1). Catalysed by glycogen phosphorylase: glgP (S23_07670); 4-alpha-glucanotransferase: S23_15480.
Step 2: D-Glucose 1-phosphate <=> D-Glucose 6-phosphate (R08639, EC 5.4.2.2). Catalysed by phosphoglucomutase: celB (S23_56190); phosphomannomutase / phosphoglucomutase: S23_66610.

[Further reactions]
  D-Glucose 1-phosphate => UDP-glucose. UTP + D-Glucose 1-phosphate <=> Diphosphate + UDP-glucose (R00289, EC 2.7.7.9). Catalysed by UTP--glucose-1-phosphate uridylyltransferase: exoN (S23_10690).
  D-Glucose 1-phosphate => CDP-glucose. CTP + D-Glucose 1-phosphate <=> Diphosphate + CDP-glucose (R00956, EC 2.7.7.33). Catalysed by glucose-1-phosphate cytidylyltransferase: S23_22460.
  D-Glucose => D-Glucose 6-phosphate. ATP + D-Glucose <=> ADP + D-Glucose 6-phosphate (R00299, EC 2.7.1.2). Catalysed by glucokinase: S23_35620.
  D-Glucose 6-phosphate <=> D-Fructose 6-phosphate (R00771, EC 5.3.1.9). Catalysed by transaldolase / glucose-6-phosphate isomerase: S23_15550.
  UDP-glucose + D-Glucose 6-phosphate => alpha,alpha'-Trehalose 6-phosphate. UDP-glucose + alpha-D-Glucose 6-phosphate <=> UDP + alpha,alpha'-Trehalose 6-phosphate (R02737, EC 2.4.1.15). Catalysed by trehalose 6-phosphate synthase: otsA (S23_05080).
  alpha,alpha'-Trehalose 6-phosphate => alpha,alpha-Trehalose. alpha,alpha'-Trehalose 6-phosphate + H2O <=> alpha,alpha-Trehalose + Orthophosphate (R02778, EC 3.1.3.12). Catalysed by trehalose 6-phosphate phosphatase: otsB (S23_05070).
  alpha-Maltose 1-phosphate => Amylose. alpha-Maltose 1-phosphate + Amylose(n) <=> Orthophosphate + Amylose(n+2) (R09994, EC 2.4.99.16). Catalysed by starch synthase (maltosyl-transferring): S23_15470.
  Cellobiose => D-Glucose. Cellobiose + H2O <=> 2 D-Glucose (R00306, EC 3.2.1.21). Catalysed by beta-glucosidase: S23_21180.
  Cellulose => Cellodextrin. Cellulose + H2O <=> Cellulose + Cellodextrin (R11307, EC 3.2.1.4). Catalysed by endoglucanase: S23_66150.
  Cellodextrin => Cellobiose + D-Glucose. Cellodextrin + (n-2) H2O <=> (n-2) D-Glucose + Cellobiose (R02887, EC 3.2.1.21). Catalysed by beta-glucosidase: S23_21180.
  Cellodextrin <=> Cellobiose (R11308, EC 3.2.1.4). Catalysed by endoglucanase: S23_66150.
  Starch <=> Dextrin + Maltose (R02112, EC 3.2.1.1). Catalysed by maltose alpha-D-glucosyltransferase / alpha-amylase: treS (S23_15460), S23_69070.
  Maltose => D-Glucose. Maltose + H2O <=> 2 D-Glucose (R00028, EC 3.2.1.20). Catalysed by alpha-glucosidase: aglA (S23_69080).
  Maltose <=> alpha,alpha-Trehalose (R01557, EC 5.4.99.16). Catalysed by maltose alpha-D-glucosyltransferase / alpha-amylase: treS, S23_69070.
  Maltose => D-Glucose + Amylose. Amylose + n D-Glucose <=> n Maltose (R05196, EC 2.4.1.25). Catalysed by 4-alpha-glucanotransferase: S23_15480.
  Maltodextrin => Maltose. Maltodextrin + H2O <=> Maltose (R11262, EC 3.2.1.1). Catalysed by maltose alpha-D-glucosyltransferase / alpha-amylase: treS, S23_69070.
  Sucrose => D-Glucose + D-Fructose. Sucrose + H2O <=> D-Fructose + D-Glucose (R00801, EC 3.2.1.20). Catalysed by alpha-glucosidase: aglA.
  D-Fructose => D-Fructose 6-phosphate. ATP + D-Fructose <=> ADP + D-Fructose 6-phosphate (R00760, EC 2.7.1.4). Catalysed by fructokinase: S23_47710.
  beta-D-Glucoside => D-Glucose. beta-D-Glucoside + H2O <=> D-Glucose + ROH (R03527, EC 3.2.1.21). Catalysed by beta-glucosidase: S23_21180.

This pathway is Starch and sucrose metabolism - Bradyrhizobium cosmicum.
KEGG pathway brs00500
Class: Metabolism > Carbohydrate metabolism

[Modules complete in this genome]
  Trehalose biosynthesis, D-glucose-1P => trehalose (M00565)
  Glycogen biosynthesis, glucose-1P => glycogen/starch (M00854)
